MapMan bin: Lipid metabolism > phytosterol biosynthesis > phytosterol C4-demethylation complex > scaffold protein component ERG28
Species: Marchantia polymorpha
Database: MapMan bin assignment (PLAZA 5.0)
Identifier: 5.5.2.5
Parent bin: Lipid metabolism > phytosterol biosynthesis > phytosterol C4-demethylation complex

Genes assigned to this bin (1):
- Mapoly0019s0092
